Organism: Photobacterium proteolyticum. Proteins placed by automatic annotation (unreviewed entries).

Sub-pathway: L-cysteine from L-serine
Step 1 of 2: serine O-acetyltransferase (EC 2.3.1.30). Genes: BIT28_26445 (A0A1Q9GUS7)
  L-serine + acetyl-CoA = O-acetyl-L-serine + CoA [RHEA:24560]
Step 2 of 2: cysteine synthase (EC 2.5.1.47). Genes: BIT28_18450 (A0A1Q9GMY5)
  O-acetyl-L-serine + hydrogen sulfide = L-cysteine + acetate [RHEA:14829]

Pathway: L-cysteine biosynthesis (amino-acid biosynthesis) in Photobacterium proteolyticum.
